# Phytohormone action > auxin > transport > polar auxin transport > regulatory kinase (PINOID)

Organism: Aegilops tauschii
Source: MapMan bin assignment (PLAZA 5.0)

Genes assigned to this bin (3):
- AET5Gv20115700
- AET3Gv20280100
- AET5Gv20876900

Identifier: 11.2.4.1.2
Parent bin: Phytohormone action > auxin > transport > polar auxin transport
